One subsystem of ecYeastGEM_batch (ecModels, model), a genome-scale metabolic model of Saccharomyces cerevisiae S288C: 18 reactions and 17 genes.

- H+ [vacuolar membrane] + 1-phosphatidyl-1D-myo-inositol (1-16:0, 2-16:1) [vacuolar membrane] + ATP [vacuolar membrane] + 1.7361 prot_P22219 [cytoplasm] + 1.7361 prot_P22543 [cytoplasm] -> ADP [vacuolar membrane] + 1-phosphatidyl-1D-myo-inositol 3-phosphate (1-16:0, 2-16:1) [vacuolar membrane]. phosphatidylinositol 3-kinase (1-16:0, 2-16:1), vacuolar membrane (No1), encoded by VPS15 and VPS34.
- H+ [vacuolar membrane] + ATP [vacuolar membrane] + 1-phosphatidyl-1D-myo-inositol 3-phosphate (1-16:0, 2-16:1) [vacuolar membrane] + 4.9781e-06 prot_P34756 [cytoplasm] -> ADP [vacuolar membrane] + 1-phosphatidyl-1D-myo-inositol 3,5-bisphosphate (1-16:0, 2-16:1) [vacuolar membrane]. PI 3-P 5-kinase (1-16:0, 2-16:1), vacuolar membrane (No1), encoded by FAB1.
- H+ [vacuolar membrane] + ATP [vacuolar membrane] + 1-phosphatidyl-1D-myo-inositol (1-16:1, 2-16:1) [vacuolar membrane] + 1.7361 prot_P22219 [cytoplasm] + 1.7361 prot_P22543 [cytoplasm] -> ADP [vacuolar membrane] + 1-phosphatidyl-1D-myo-inositol 3-phosphate (1-16:1, 2-16:1) [vacuolar membrane]. phosphatidylinositol 3-kinase (1-16:1, 2-16:1), vacuolar membrane (No1), encoded by VPS15 and VPS34.
- H+ [vacuolar membrane] + ATP [vacuolar membrane] + 1-phosphatidyl-1D-myo-inositol 3-phosphate (1-16:1, 2-16:1) [vacuolar membrane] + 4.9781e-06 prot_P34756 [cytoplasm] -> ADP [vacuolar membrane] + 1-phosphatidyl-1D-myo-inositol 3,5-bisphosphate (1-16:1, 2-16:1) [vacuolar membrane]. PI 3-P 5-kinase (1-16:1, 2-16:1), vacuolar membrane (No1), encoded by FAB1.
- H+ [vacuolar membrane] + ATP [vacuolar membrane] + 1-phosphatidyl-1D-myo-inositol (1-18:0, 2-16:1) [vacuolar membrane] + 1.7361 prot_P22219 [cytoplasm] + 1.7361 prot_P22543 [cytoplasm] -> ADP [vacuolar membrane] + 1-phosphatidyl-1D-myo-inositol 3-phosphate (1-18:0, 2-16:1) [vacuolar membrane]. phosphatidylinositol 3-kinase (1-18:0, 2-16:1), vacuolar membrane (No1), encoded by VPS15 and VPS34.
- H+ [vacuolar membrane] + ATP [vacuolar membrane] + 1-phosphatidyl-1D-myo-inositol 3-phosphate (1-18:0, 2-16:1) [vacuolar membrane] + 4.9781e-06 prot_P34756 [cytoplasm] -> ADP [vacuolar membrane] + 1-phosphatidyl-1D-myo-inositol 3,5-bisphosphate (1-18:0, 2-16:1) [vacuolar membrane]. PI 3-P 5-kinase (1-18:0, 2-16:1), vacuolar membrane (No1), encoded by FAB1.
- H+ [vacuolar membrane] + ATP [vacuolar membrane] + 1-phosphatidyl-1D-myo-inositol (1-18:1, 2-16:1) [vacuolar membrane] + 1.7361 prot_P22219 [cytoplasm] + 1.7361 prot_P22543 [cytoplasm] -> ADP [vacuolar membrane] + 1-phosphatidyl-1D-myo-inositol 3-phosphate (1-18:1, 2-16:1) [vacuolar membrane]. phosphatidylinositol 3-kinase (1-18:1, 2-16:1), vacuolar membrane (No1), encoded by VPS15 and VPS34.
- H+ [vacuolar membrane] + ATP [vacuolar membrane] + 1-phosphatidyl-1D-myo-inositol 3-phosphate (1-18:1, 2-16:1) [vacuolar membrane] + 4.9781e-06 prot_P34756 [cytoplasm] -> ADP [vacuolar membrane] + 1-phosphatidyl-1D-myo-inositol 3,5-bisphosphate (1-18:1, 2-16:1) [vacuolar membrane]. PI 3-P 5-kinase (1-18:1, 2-16:1), vacuolar membrane (No1), encoded by FAB1.
- H+ [vacuolar membrane] + ATP [vacuolar membrane] + 1-phosphatidyl-1D-myo-inositol (1-16:0, 2-18:1) [vacuolar membrane] + 1.7361 prot_P22219 [cytoplasm] + 1.7361 prot_P22543 [cytoplasm] -> ADP [vacuolar membrane] + 1-phosphatidyl-1D-myo-inositol 3-phosphate (1-16:0, 2-18:1) [vacuolar membrane]. phosphatidylinositol 3-kinase (1-16:0, 2-18:1), vacuolar membrane (No1), encoded by VPS15 and VPS34.
- H+ [vacuolar membrane] + ATP [vacuolar membrane] + 1-phosphatidyl-1D-myo-inositol 3-phosphate (1-16:0, 2-18:1) [vacuolar membrane] + 4.9781e-06 prot_P34756 [cytoplasm] -> ADP [vacuolar membrane] + 1-phosphatidyl-1D-myo-inositol 3,5-bisphosphate (1-16:0, 2-18:1) [vacuolar membrane]. PI 3-P 5-kinase (1-16:0, 2-18:1), vacuolar membrane (No1), encoded by FAB1.
- H+ [vacuolar membrane] + ATP [vacuolar membrane] + 1-phosphatidyl-1D-myo-inositol (1-16:1, 2-18:1) [vacuolar membrane] + 1.7361 prot_P22219 [cytoplasm] + 1.7361 prot_P22543 [cytoplasm] -> ADP [vacuolar membrane] + 1-phosphatidyl-1D-myo-inositol 3-phosphate (1-16:1, 2-18:1) [vacuolar membrane]. phosphatidylinositol 3-kinase (1-16:1, 2-18:1), vacuolar membrane (No1), encoded by VPS15 and VPS34.
- H+ [vacuolar membrane] + ATP [vacuolar membrane] + 1-phosphatidyl-1D-myo-inositol 3-phosphate (1-16:1, 2-18:1) [vacuolar membrane] + 4.9781e-06 prot_P34756 [cytoplasm] -> ADP [vacuolar membrane] + 1-phosphatidyl-1D-myo-inositol 3,5-bisphosphate (1-16:1, 2-18:1) [vacuolar membrane]. PI 3-P 5-kinase (1-16:1, 2-18:1), vacuolar membrane (No1), encoded by FAB1.
- H+ [vacuolar membrane] + ATP [vacuolar membrane] + 1-phosphatidyl-1D-myo-inositol (1-18:0, 2-18:1) [vacuolar membrane] + 1.7361 prot_P22219 [cytoplasm] + 1.7361 prot_P22543 [cytoplasm] -> ADP [vacuolar membrane] + 1-phosphatidyl-1D-myo-inositol 3-phosphate (1-18:0, 2-18:1) [vacuolar membrane]. phosphatidylinositol 3-kinase (1-18:0, 2-18:1), vacuolar membrane (No1), encoded by VPS15 and VPS34.
- H+ [vacuolar membrane] + ATP [vacuolar membrane] + 1-phosphatidyl-1D-myo-inositol 3-phosphate (1-18:0, 2-18:1) [vacuolar membrane] + 4.9781e-06 prot_P34756 [cytoplasm] -> ADP [vacuolar membrane] + 1-phosphatidyl-1D-myo-inositol 3,5-bisphosphate (1-18:0, 2-18:1) [vacuolar membrane]. PI 3-P 5-kinase (1-18:0, 2-18:1), vacuolar membrane (No1), encoded by FAB1.
- H+ [vacuolar membrane] + ATP [vacuolar membrane] + 1-phosphatidyl-1D-myo-inositol (1-18:1, 2-18:1) [vacuolar membrane] + 1.7361 prot_P22219 [cytoplasm] + 1.7361 prot_P22543 [cytoplasm] -> ADP [vacuolar membrane] + 1-phosphatidyl-1D-myo-inositol 3-phosphate (1-18:1, 2-18:1) [vacuolar membrane]. phosphatidylinositol 3-kinase (1-18:1, 2-18:1), vacuolar membrane (No1), encoded by VPS15 and VPS34.
- H+ [vacuolar membrane] + ATP [vacuolar membrane] + 1-phosphatidyl-1D-myo-inositol 3-phosphate (1-18:1, 2-18:1) [vacuolar membrane] + 4.9781e-06 prot_P34756 [cytoplasm] -> ADP [vacuolar membrane] + 1-phosphatidyl-1D-myo-inositol 3,5-bisphosphate (1-18:1, 2-18:1) [vacuolar membrane]. PI 3-P 5-kinase (1-18:1, 2-18:1), vacuolar membrane (No1), encoded by FAB1.
- ATP [cytoplasm] + H+ [cytoplasm] + H2O [cytoplasm] + 7.1225e-07 prot_P16140 [cytoplasm] + 7.1225e-07 prot_P17255 [cytoplasm] + 7.1225e-07 prot_P22203 [cytoplasm] + 7.1225e-07 prot_P23968 [cytoplasm] + 7.1225e-07 prot_P25515 [cytoplasm] + 7.1225e-07 prot_P31412 [cytoplasm] + 7.1225e-07 prot_P32366 [cytoplasm] + 7.1225e-07 prot_P32610 [cytoplasm] + 7.1225e-07 prot_P32842 [cytoplasm] + 7.1225e-07 prot_P37296 [cytoplasm] + 7.1225e-07 prot_P39111 [cytoplasm] + 7.1225e-07 prot_P41807 [cytoplasm] + 7.1225e-07 prot_P48836 [cytoplasm] -> ADP [cytoplasm] + 2 H+ [Golgi] + phosphate [cytoplasm]. V-ATPase, Golgi (No1), encoded by VMA2 and VMA1 and VMA3 and VMA8 and VMA7 and VMA16 and VMA10 and VMA5 and VMA6 and STV1 and VMA4 and VMA11 and VMA13.
- ATP [cytoplasm] + H+ [cytoplasm] + H2O [cytoplasm] + 7.1225e-07 prot_P16140 [cytoplasm] + 7.1225e-07 prot_P17255 [cytoplasm] + 7.1225e-07 prot_P22203 [cytoplasm] + 7.1225e-07 prot_P23968 [cytoplasm] + 7.1225e-07 prot_P25515 [cytoplasm] + 7.1225e-07 prot_P31412 [cytoplasm] + 7.1225e-07 prot_P32366 [cytoplasm] + 7.1225e-07 prot_P32610 [cytoplasm] + 7.1225e-07 prot_P32842 [cytoplasm] + 7.1225e-07 prot_P39111 [cytoplasm] + 7.1225e-07 prot_P41807 [cytoplasm] + 7.1225e-07 prot_P48836 [cytoplasm] + 7.1225e-07 prot_P32563 [cytoplasm] -> ADP [cytoplasm] + 2 H+ [vacuole] + phosphate [cytoplasm]. V-ATPase, vacuole (No1), encoded by VMA2 and VMA1 and VMA3 and VMA8 and VMA7 and VMA16 and VMA10 and VMA5 and VMA6 and VPH1 and VMA4 and VMA11 and VMA13.

Subsystem: Phagosome